# Polyketide sugar unit biosynthesis - Tenacibaculum vairaonense
KEGG pathway tvai00523
Organism: Tenacibaculum vairaonense (Prokaryotes > Bacteria > Bacteroidota > Tenacibaculum)
Projected from a reference pathway through KEGG orthologs, so not all of it need apply to this organism.
Only part of this genome's gene assignments is listed here.
Class: Metabolism > Metabolism of terpenoids and polyketides

Reactions
dTDP-glucose => dTDP-4-oxo-6-deoxy-D-glucose. dTDP-glucose <=> dTDP-4-oxo-6-deoxy-D-glucose + H2O (R06513, EC 4.2.1.46). Catalysed by dTDP-glucose 4,6-dehydratase: rfbB (T19A02B_2350).

Modules complete in this genome
dTDP-L-Rha biosynthesis, Glc-1P => dTDP-L-Rha (M00793)
